# Fluorobenzoate degradation - Citrobacter rodentium
KEGG pathway cro00364
Organism: Citrobacter rodentium (Prokaryotes > Bacteria > Enterobacteria > Citrobacter)
Genes are placed on KEGG's reference pathway by orthology. The organism may not use every step.
Class: Metabolism > Xenobiotics biodegradation and metabolism

Reactions:
* 5-Fluoromuconolactone => 2-Maleylacetate. 5-Fluoromuconolactone + H2O <=> 2-Maleylacetate + Hydrofluoric acid (R08120, EC 3.1.1.45). Catalysed by carboxymethylenebutenolidase: ROD_39241.
* 4-Fluoromuconolactone => 2-Maleylacetate. 4-Fluoromuconolactone + H2O <=> 2-Maleylacetate + Hydrofluoric acid (R08121, EC 3.1.1.45). Catalysed by carboxymethylenebutenolidase: ROD_39241.
